# Secondary metabolism > terpenoids > carotenoid biosynthesis > xanthophylls > carotenoid hydroxylase activities > carotenoid epsilon-ring hydroxylase (LUT1)

Organism: Aegilops tauschii
Source: MapMan bin assignment (PLAZA 5.0)

Genes assigned to this bin (1):
- AET1Gv20526800

Identifier: 9.1.6.2.1.3
Parent bin: Secondary metabolism > terpenoids > carotenoid biosynthesis > xanthophylls > carotenoid hydroxylase activities
